A KEGG organism pathway
Organism: Coraliomargarita akajimensis (Prokaryotes > Bacteria > Verrucomicrobiota > Coraliomargarita)
Derived from the reference map by orthology, which does not show that the pathway is active here.

Genes:
  Caka_1835: single-stranded-DNA-specific exonuclease RecJ [K07462; EC 3.1.-.-]
  Caka_1586: single-strand binding protein [K03111]
  Caka_1691: single-strand binding protein/Primosomal replication protein n [K03111]
  Caka_1944: DNA replication and repair protein RecF [K03629]
  Caka_0267: recombination protein RecR [K06187]
  Caka_2097: recA protein [K03553]
  Caka_0268: DNA polymerase I [K02335; EC 2.7.7.7]
  Caka_1437: Holliday junction DNA helicase RuvA [K03550]
  Caka_1955: Holliday junction DNA helicase RuvB [K03551; EC 5.6.2.4]
  Caka_1967: crossover junction endodeoxyribonuclease RuvC [K01159; EC 3.1.21.10]
  Caka_0196: Exodeoxyribonuclease V [K03582; EC 3.1.11.5]
  Caka_0195: Exodeoxyribonuclease V [K03583; EC 3.1.11.5]
  Caka_0197: Exodeoxyribonuclease V [K03581; EC 3.1.11.5]
  Caka_1915: helicase, RecD/TraA family [K03581; EC 3.1.11.5]
  Caka_2426: DNA polymerase III, alpha subunit [K02337; EC 2.7.7.7]
  Caka_2082: DNA polymerase III, beta subunit [K02338; EC 2.7.7.7]
  Caka_0927: DNA polymerase III, subunits gamma and tau [K02343; EC 2.7.7.7]
  Caka_2309: DNA polymerase III, delta subunit [K02340; EC 2.7.7.7]
  Caka_2760: DNA polymerase III gamma/tau subunits-like protein [K02341; EC 2.7.7.7]
  Caka_1269: primosomal protein N' [K04066; EC 5.6.2.4]

Name of this pathway: Homologous recombination - Coraliomargarita akajimensis
KEGG pathway caa03440
Class: Genetic Information Processing > Replication and repair
